Organism: Homo sapiens

Components:
- USP27X (Ubiquitin carboxyl-terminal hydrolase 27, UniProt A6NNY8)
- ATXN7 (Ataxin-7, UniProt O15265)
- TADA2A (Transcriptional adapter 2-alpha, UniProt O75478)
- SUPT3H (Transcription initiation protein SPT3 homolog, UniProt O75486)
- TADA3 (Transcriptional adapter 3, UniProt O75528)
- TAF5L (TAF5-like RNA polymerase II p300/CBP-associated factor-associated factor 65 kDa subunit 5L, UniProt O75529)
- SUPT7L (STAGA complex 65 subunit gamma, UniProt O94864)
- DR1 (Protein Dr1, UniProt Q01658)
- TAF10 (Transcription initiation factor TFIID subunit 10, UniProt Q12962)
- ATXN7L3 (Ataxin-7-like protein 3, UniProt Q14CW9)
- TAF12 (Transcription initiation factor TFIID subunit 12, UniProt Q16514)
- TAF9 (Transcription initiation factor TFIID subunit 9, UniProt Q16594)
- ATXN7L2 (Ataxin-7-like protein 2, UniProt Q5T6C5)
- USP51 (Ubiquitin carboxyl-terminal hydrolase 51, UniProt Q70EK9)
- TADA2B (Transcriptional adapter 2-beta, UniProt Q86TJ2)
- ZZZ3 (ZZ-type zinc finger-containing protein 3, UniProt Q8IYH5)
- SUPT20H (Transcription factor SPT20 homolog, UniProt Q8NEM7)
- KAT2A (Histone acetyltransferase KAT2A, UniProt Q92830)
- KAT2B (Histone acetyltransferase KAT2B, UniProt Q92831)
- TADA1 (Transcriptional adapter 1, UniProt Q96BN2)
- SGF29 (SAGA-associated factor 29, UniProt Q96ES7)
- ATXN7L3B (Ataxin-7-like protein 3B, UniProt Q96GX2)
- KAT14 (Cysteine-rich protein 2-binding protein, UniProt Q9H8E8)
- TAF9B (Transcription initiation factor TFIID subunit 9B, UniProt Q9HBM6)
- CHD8 (ATP-dependent chromatin remodeler CHD8, UniProt Q9HCK8)
- ENY2 (Transcription and mRNA export factor ENY2, UniProt Q9NPA8)
- MBIP (MAP3K12-binding inhibitory protein 1, UniProt Q9NS73)
- ATXN7L1 (Ataxin-7-like protein 1, UniProt Q9ULK2)
- YEATS2 (YEATS domain-containing protein 2, UniProt Q9ULM3)
- USP22 (Ubiquitin carboxyl-terminal hydrolase 22, UniProt Q9UPT9)
- WDR37 (WD repeat-containing protein 37, UniProt Q9Y2I8)
- TAF6L (TAF6-like RNA polymerase II p300/CBP-associated factor-associated factor 65 kDa subunit 6L, UniProt Q9Y6J9)

hu.MAP: huMAP3_12550.1
Evidence: machine learning method evidence used in automatic assertion (ECO:0008004)

Complex: Predicted complex ATXN7-ATXN7L1-ATXN7L2-ATXN7L3 and others
Complex Portal accession: CPX-17888